# Cell wall organisation > pectin > rhamnogalacturonan II > biosynthesis > 2-keto-3-deoxymanno-octulosonic acid (KDO) biosynthesis

Organism: Actinidia chinensis
Source: MapMan bin assignment (PLAZA 5.0)

Cell wall organisation > pectin > rhamnogalacturonan II > biosynthesis > 2-keto-3-deoxymanno-octulosonic acid (KDO) biosynthesis > D-arabinose-5-phosphate isomerase (2):
Actinidia38939 Actinidia34751

Cell wall organisation > pectin > rhamnogalacturonan II > biosynthesis > 2-keto-3-deoxymanno-octulosonic acid (KDO) biosynthesis > KDO-8-phosphate synthase (1):
- Actinidia07391

Cell wall organisation > pectin > rhamnogalacturonan II > biosynthesis > 2-keto-3-deoxymanno-octulosonic acid (KDO) biosynthesis > CMP-KDO synthetase (4):
- Actinidia01882
- Actinidia05634
- Actinidia09679
- Actinidia12813

Identifier: 21.3.3.1.2
Parent bin: Cell wall organisation > pectin > rhamnogalacturonan II > biosynthesis
Child terms with annotated genes: Cell wall organisation > pectin > rhamnogalacturonan II > biosynthesis > 2-keto-3-deoxymanno-octulosonic acid (KDO) biosynthesis > D-arabinose-5-phosphate isomerase (2); Cell wall organisation > pectin > rhamnogalacturonan II > biosynthesis > 2-keto-3-deoxymanno-octulosonic acid (KDO) biosynthesis > KDO-8-phosphate synthase (1); Cell wall organisation > pectin > rhamnogalacturonan II > biosynthesis > 2-keto-3-deoxymanno-octulosonic acid (KDO) biosynthesis > CMP-KDO synthetase (4)
